MapMan bin: Polyamine metabolism > putrescine biosynthesis > cytosolic pathway > ornithine decarboxylase
Species: Solanum lycopersicum
Database: MapMan bin assignment (MapMan store resource 539)
Identifier: 8.1.2.1
Parent bin: Polyamine metabolism > putrescine biosynthesis > cytosolic pathway

Genes assigned to this bin (3):
- LOC101255673 (ornithine decarboxylase-like)
- LOC101265415 (ornithine decarboxylase-like)
- ODC (ornithine decarboxylase)
